MapMan bin: Nucleotide metabolism > purines > GMP biosynthesis > AMP deaminase activities > N6-methylated-AMP deaminase (MAPDA/ADAL)
Species: Amborella trichopoda
Database: MapMan bin assignment (PLAZA 5.0)
Identifier: 6.1.2.1.2
Parent bin: Nucleotide metabolism > purines > GMP biosynthesis > AMP deaminase activities

Genes assigned to this bin (1):
- ATR0752G010
